# Salmonella enterica subsp. enterica serovar Bovismorbificans CVM 30176

Carbohydrate-active enzymes of this genome, by CAZy family (locus or protein name [GenBank protein]).
Taxonomy ID: 58097
Lineage: cellular organisms; Bacteria; Pseudomonadati; Pseudomonadota; Gammaproteobacteria; Enterobacterales; Enterobacteriaceae; Salmonella; Salmonella enterica; Salmonella enterica subsp. enterica
Glycoside Hydrolases (GH) in 46 proteins; GlycosylTransferases (GT) in 46 proteins; Carbohydrate Esterases (CE) in 3 proteins; Carbohydrate-Binding Modules (CBM) in 12 proteins

GH1 (2): HFT17_04185 (BglA) [QQH94756.1]; HFT17_00340 [QQH94035.1]
GH3 (2): HFT17_13160 (NagZ) [QQH96383.1]; HFT17_08090 (BglX) [QQH95470.1]
GH4 (1): HFT17_20930 (MelA) [QQH97789.1]
GH8 (1): HFT17_01155 (BcsZ) [QQH94188.1]
GH13 (4): HFT17_00900 [QQH94141.1]; HFT17_11355 (TreY) [QQH96051.1]; HFT17_20165 (TreC) [QQH97646.1]; HFT17_09160 (AmyA) [QQH95658.1]
GH18+CBM5 (1): HFT17_18910 [QQH97423.1]
GH19 (1): HFT17_09625 (fragment) [QQH95743.1]
GH19+CBM73 (1): HFT17_17790 [QQH97212.1]
GH23 (6): HFT17_21340 [QQH97863.1]; HFT17_05110 (IagB) [QQH94930.1]; HFT17_03855 (MltC) [QQH94693.1]; HFT17_06090 (MltF) [QQH95102.1]; HFT17_10060 (EmtA) [QQH95817.1]; HFT17_19570 (SltY) [QQH97538.1]
GH23+CBM50+CBM50 (1): HFT17_17655 (MltD) [QQH97192.1]
GH24 (2): HFT17_14105 [QQH96556.1]; HFT17_01215 (fragment) [QQH94199.1]
GH30 (1): HFT17_20290 (SrfJ) [QQH97671.1]
GH31 (2): HFT17_18790 [QQH97399.1]; HFT17_22350 [QQH98043.1]
GH33 (1): HFT17_12945 [QQH96343.1]
GH37 (2): HFT17_01225 (TreF) [QQH94201.1]; HFT17_10075 [QQH98257.1]
GH43 (1): HFT17_18220 [QQH97296.1]
GH73 (2): HFT17_13295 (FlgJ) [QQH96409.1]; HFT17_00905 [QQH94142.1]
GH77 (1): HFT17_01640 (MalQ) [QQH94278.1]
GH102 (1): HFT17_04495 (MltA) [QQH94813.1]
GH103 (1): HFT17_05350 (MltB) [QQH94975.1]
GH105 (1): HFT17_09415 [QQH95704.1]
GH108 (1): HFT17_18920 [QQH97425.1]
GH127 (1): HFT17_00825 [QQH94126.1]
GH186 (2): HFT17_13455 (MdoG) [QQH96440.1]; HFT17_11025 [QQH95993.1]
GHnc (2): HFT17_00205 [QQH94009.1]; HFT17_13210 (YceG) [QQH96393.1]
GT1 (1): HFT17_05650 (IroB) [QQH95027.1]
GT2 (10): HFT17_01145 (BcsA) [QQH94186.1]; HFT17_00675 [QQH94096.1]; HFT17_08500 [QQH95549.1]; HFT17_07475 (ArnC) [QQH95355.1]; HFT17_16245 [QQH96936.1]; HFT17_08350 (WcaA) [QQH95520.1]; HFT17_13450 (MdoH) [QQH96439.1]; HFT17_21410 [QQH97876.1]; HFT17_08370 (WcaE) [QQH95524.1]; HFT17_08490 [QQH95547.1]
GT4 (8): HFT17_08510 [QQH95550.1]; HFT17_00640 [QQH94089.1]; HFT17_08360 (WcaC) [QQH95522.1]; HFT17_08425 (WcaL) [QQH95535.1]; HFT17_08395 (WcaI) [QQH95529.1]; HFT17_00615 (WaaB) [QQH94084.1]; HFT17_08515 [QQH95551.1]; HFT17_00600 [QQH94081.1]
GT5 (1): HFT17_01565 (GlgA) [QQH94264.1]
GT8 (3): HFT17_00625 (RfaJ) [QQH94086.1]; HFT17_00610 [QQH94083.1]; HFT17_00620 (WaaO) [QQH94085.1]
GT9 (3): HFT17_00655 (RfaF) [QQH94092.1]; HFT17_00595 (RfaQ) [QQH94080.1]; HFT17_00650 (RfaC) [QQH94091.1]
GT19 (1): HFT17_17810 (LpxB) [QQH97216.1]
GT20 (1): HFT17_09330 (OtsA) [QQH95688.1]
GT26 (1): HFT17_22790 (RffM) [QQH98113.1]
GT28 (1): HFT17_18330 (MurG) [QQH97318.1]
GT30 (1): HFT17_00590 (WaaA) [QQH94079.1]
GT35 (2): HFT17_01570 (GlgP) [QQH94265.1]; HFT17_01635 (MalP) [QQH94277.1]
GT51 (4): HFT17_02575 (MtgA) [QQH94455.1]; HFT17_01740 (MrcA) [QQH94298.1]; HFT17_06270 (PbpC) [QQH95138.1]; HFT17_18005 (MrcB) [QQH97254.1]
GT56 (1): HFT17_22800 [QQH98115.1]
GT73 (1): HFT17_00635 (WaaZ) [QQH94088.1]
GT83 (1): HFT17_07460 (ArnT) [QQH95352.1]
GT119 (2): HFT17_18335 (FtsW) [QQH97319.1]; HFT17_15880 (MrdB) [QQH96868.1]
GT120 (1): HFT17_22795 (WzyE) [QQH98114.1]
GT121 (2): HFT17_00645 (RfaL) [QQH94090.1]; HFT17_08505 [QQH98241.1]
GTnc (1): HFT17_21645 [QQH97917.1]
CE8 (1): HFT17_15180 [QQH96750.1]
CE9 (1): HFT17_15650 (NagA) [QQH96832.1]
CE11 (1): HFT17_18300 (LpxC) [QQH97312.1]
CBM34+GH13 (1): HFT17_17025 (MalZ) [QQH97078.1]
CBM48+GH13 (4): HFT17_11360 (GlgX) [QQH96052.1]; HFT17_01555 (GlgX) [QQH94262.1]; HFT17_11350 (TreZ) [QQH96050.1]; HFT17_01550 (GlgB) [QQH94261.1]
CBM50 (4): HFT17_04845 (NlpD) [QQH94881.1]; HFT17_04250 [QQH94769.1]; HFT17_05540 (LysM) [QQH95006.1]; HFT17_09525 (MepM) [QQH95725.1]